# RNA degradation - Vibrio tarriae
KEGG pathway vti03018
Organism: Vibrio tarriae (Prokaryotes > Bacteria > other Gammaproteobacteria > Vibrio)
Derived from the reference map by orthology, which does not show that the pathway is active here.
Only part of this genome's gene assignments is listed here.
Class: Genetic Information Processing > Folding, sorting and degradation

The correct processing, quality control and turnover of cellular RNA molecules are critical to many aspects in the expression of genetic information. In eukaryotes, two major pathways of mRNA decay exist and both pathways are initiated by poly(A) shortening of the mRNA. In the 5' to 3' pathway, this is followed by decapping which then permits the 5' to 3' exonucleolytic degradation of transcripts. In the 3' to 5' pathway, the exosome, a large multisubunit complex, plays a key role. The exosome exists in archaeal cells, too. In bacteria, endoribonuclease E, a key enzyme involved in RNA decay and processing, organizes a protein complex called degradosome. RNase E or R interacts with the phosphate-dependent exoribonuclease polynucleotide phosphorylase, DEAD-box helicases, and additional factors in the RNA-degrading complex.

[Genes]
* pfkA (CEQ48_05600): 6-phosphofructokinase [K00850; EC 2.7.1.11]
* ppk1 (CEQ48_15235): polyphosphate kinase 1 [K00937; EC 2.7.4.1]
* pnp (CEQ48_15620): polyribonucleotide nucleotidyltransferase [K00962; EC 2.7.7.8]
* CEQ48_15880: polynucleotide adenylyltransferase PcnB [K00970; EC 2.7.7.19]
* CEQ48_06800: phosphopyruvate hydratase [K01689; EC 4.2.1.11]
* rho (CEQ48_17530): transcription termination factor Rho [K03628]
* CEQ48_18265: ATP-dependent DNA helicase RecQ [K03654; EC 5.6.2.4]
* CEQ48_17540: ATP-dependent RNA helicase RhlB [K03732; EC 5.6.2.7]
* groL (CEQ48_05715): molecular chaperone GroEL [K04077; EC 5.6.1.7]
* CEQ48_04445: ATP-dependent RNA helicase [K05592; EC 5.6.2.7]
* CEQ48_08815: ribonuclease E [K08300; EC 3.1.26.12]
* CEQ48_04050: RNA helicase [K11927; EC 5.6.2.7]
* CEQ48_04575: DEAD/DEAH box helicase [K11927; EC 5.6.2.7]
* CEQ48_11790: RNA helicase [K11927; EC 5.6.2.7]
* rnr (CEQ48_04010): ribonuclease R [K12573; EC 3.1.13.1]
* rnr (CEQ48_06025): ribonuclease R [K12573; EC 3.1.13.1]
* ppk2 (CEQ48_15210): polyphosphate kinase 2 [K22468; EC 2.7.4.34]
